A KEGG organism pathway
Organism: Tarenaya hassleriana (spider flower) (Eukaryotes > Plants > Eudicots > Caper family)
Derived from the reference map by orthology, which does not show that the pathway is active here.

Reactions:
  L-Tyrosine => L-Tyrosyl-tRNA(Tyr). ATP + L-Tyrosine + tRNA(Tyr) <=> AMP + Diphosphate + L-Tyrosyl-tRNA(Tyr) (R02918, EC 6.1.1.1). Catalysed by tyrosyl-tRNA synthetase: 104808081, 104820931, 104812293.
  L-Alanine => L-Alanyl-tRNA. ATP + L-Alanine + tRNA(Ala) <=> AMP + Diphosphate + L-Alanyl-tRNA (R03038, EC 6.1.1.7). Catalysed by alanyl-tRNA synthetase: 104807386, 104801893, 104815233.
  L-Arginine => L-Arginyl-tRNA(Arg). ATP + L-Arginine + tRNA(Arg) <=> AMP + Diphosphate + L-Arginyl-tRNA(Arg) (R03646, EC 6.1.1.19). Catalysed by arginyl-tRNA synthetase: 104817738, 104813480.
  L-Asparagine => L-Asparaginyl-tRNA(Asn). ATP + L-Asparagine + tRNA(Asn) <=> AMP + Diphosphate + L-Asparaginyl-tRNA(Asn) (R03648, EC 6.1.1.22). Catalysed by asparaginyl-tRNA synthetase: 104809571, 104822528, 104813487, 104811732.
  L-Asparaginyl-tRNA(Asn) => L-Aspartyl-tRNA(Asn). L-Asparaginyl-tRNA(Asn) + L-Glutamate + Orthophosphate + ADP <=> L-Aspartyl-tRNA(Asn) + L-Glutamine + ATP + H2O (R04212, EC 6.3.5.6). Catalysed by aspartyl-tRNA(Asn)/glutamyl-tRNA(Gln) amidotransferase subunit A: 104805240, 104824040; aspartyl-tRNA(Asn)/glutamyl-tRNA(Gln) amidotransferase subunit B: 104804573, 104808741; aspartyl-tRNA(Asn)/glutamyl-tRNA(Gln) amidotransferase subunit C: 104803742.
  L-Cysteine => L-Cysteinyl-tRNA(Cys). ATP + L-Cysteine + tRNA(Cys) <=> AMP + Diphosphate + L-Cysteinyl-tRNA(Cys) (R03650, EC 6.1.1.16). Catalysed by cysteinyl-tRNA synthetase: 104803793, 104804165, 104826215.
  L-Glutamine => Glutaminyl-tRNA. ATP + L-Glutamine + tRNA(Gln) <=> AMP + Diphosphate + Glutaminyl-tRNA (R03652, EC 6.1.1.18). Catalysed by glutaminyl-tRNA synthetase: 104821915.
  Glutaminyl-tRNA => L-Glutamyl-tRNA(Gln). Glutaminyl-tRNA + L-Glutamate + Orthophosphate + ADP <=> L-Glutamyl-tRNA(Gln) + L-Glutamine + ATP + H2O (R03905, EC 6.3.5.7). Catalysed by aspartyl-tRNA(Asn)/glutamyl-tRNA(Gln) amidotransferase subunit A: 104805240, 104824040; aspartyl-tRNA(Asn)/glutamyl-tRNA(Gln) amidotransferase subunit B: 104804573, 104808741; aspartyl-tRNA(Asn)/glutamyl-tRNA(Gln) amidotransferase subunit C: 104803742.
  Glycine => Glycyl-tRNA(Gly). ATP + Glycine + tRNA(Gly) <=> AMP + Diphosphate + Glycyl-tRNA(Gly) (R03654, EC 6.1.1.14). Catalysed by glycyl-tRNA synthetase: 104807285; glycyl-tRNA synthetase: 104816999.
  L-Histidine => L-Histidyl-tRNA(His). ATP + L-Histidine + tRNA(His) <=> AMP + Diphosphate + L-Histidyl-tRNA(His) (R03655, EC 6.1.1.21). Catalysed by histidyl-tRNA synthetase: 104826914, 104820917.
  L-Isoleucine => L-Isoleucyl-tRNA(Ile). ATP + L-Isoleucine + tRNA(Ile) <=> AMP + Diphosphate + L-Isoleucyl-tRNA(Ile) (R03656, EC 6.1.1.5). Catalysed by isoleucyl-tRNA synthetase: 104803625, 104818925.
  L-Leucine => L-Leucyl-tRNA. ATP + L-Leucine + tRNA(Leu) <=> AMP + Diphosphate + L-Leucyl-tRNA (R03657, EC 6.1.1.4). Catalysed by leucyl-tRNA synthetase: 104806315, 104816828, 104823704.
  L-Lysine => L-Lysyl-tRNA. ATP + L-Lysine + tRNA(Lys) <=> AMP + Diphosphate + L-Lysyl-tRNA (R03658, EC 6.1.1.6). Catalysed by lysyl-tRNA synthetase, class II: 104803944, 104810321, 104819974.
  L-Methionine => L-Methionyl-tRNA. ATP + L-Methionine + tRNA(Met) <=> AMP + Diphosphate + L-Methionyl-tRNA (R03659, EC 6.1.1.10). Catalysed by methionyl-tRNA synthetase: 104807113, 104808703, 104804806.
  L-Methionyl-tRNA + 10-Formyltetrahydrofolate <=> Tetrahydrofolate + N-Formylmethionyl-tRNA (R03940, EC 2.1.2.9). Catalysed by methionyl-tRNA formyltransferase: 104822436.
  L-Phenylalanine => L-Phenylalanyl-tRNA(Phe). ATP + L-Phenylalanine + tRNA(Phe) <=> AMP + Diphosphate + L-Phenylalanyl-tRNA(Phe) (R03660, EC 6.1.1.20). Catalysed by phenylalanyl-tRNA synthetase alpha chain: 104804143, 104800472, 104826464, 104824827; phenylalanyl-tRNA synthetase beta chain: 104806554, 104820955.
  L-Proline => L-Prolyl-tRNA(Pro). ATP + L-Proline + tRNA(Pro) <=> AMP + Diphosphate + L-Prolyl-tRNA(Pro) (R03661, EC 6.1.1.15). Catalysed by prolyl-tRNA synthetase: 104817431, 104811964.
  L-Serine => L-Seryl-tRNA(Ser). ATP + L-Serine + tRNA(Ser) <=> AMP + Diphosphate + L-Seryl-tRNA(Ser) (R03662, EC 6.1.1.11). Catalysed by seryl-tRNA synthetase: 104814183, 104821709, 104818684.
  L-Threonine => L-Threonyl-tRNA(Thr). ATP + L-Threonine + tRNA(Thr) <=> AMP + Diphosphate + L-Threonyl-tRNA(Thr) (R03663, EC 6.1.1.3). Catalysed by threonyl-tRNA synthetase: 104808916, 104822129, 104826614, 104815352.
  L-Tryptophan => L-Tryptophanyl-tRNA(Trp). ATP + L-Tryptophan + tRNA(Trp) <=> AMP + Diphosphate + L-Tryptophanyl-tRNA(Trp) (R03664, EC 6.1.1.2). Catalysed by tryptophanyl-tRNA synthetase: 104803747, 104802839, 104821663.
  L-Valine => L-Valyl-tRNA(Val). ATP + L-Valine + tRNA(Val) <=> AMP + Diphosphate + L-Valyl-tRNA(Val) (R03665, EC 6.1.1.9). Catalysed by valyl-tRNA synthetase: 104805109, 104827192, 104824111.
  L-Aspartate => L-Aspartyl-tRNA(Asp). tRNA(Asp) + L-Aspartate + ATP <=> L-Aspartyl-tRNA(Asp) + Diphosphate + AMP (R05577, EC 6.1.1.12). Catalysed by aspartyl-tRNA synthetase: 104807205; aspartyl-tRNA synthetase: 104803886.
  L-Glutamate => L-Glutamyl-tRNA(Glu). tRNA(Glu) + L-Glutamate + ATP <=> L-Glutamyl-tRNA(Glu) + Diphosphate + AMP (R05578, EC 6.1.1.17). Catalysed by glutamyl-tRNA synthetase: 104800058, 104818766.
  L-Serine => L-Seryl-tRNA(Sec). ATP + L-Serine + tRNA(Sec) <=> AMP + Diphosphate + L-Seryl-tRNA(Sec) (R08218, EC 6.1.1.11). Catalysed by seryl-tRNA synthetase: 104814183, 104821709, 104818684.

Other genes on the map:
  trnA-TGC (32981779): tRNA-Ala [K14218]
  trnA-TGC (32981818): tRNA-Ala [K14218]
  trnR-TCT (32981783): tRNA-Arg [K14219]
  trnR-ACG (32981748): tRNA-Arg [K14219]
  trnR-ACG (32981829): tRNA-Arg [K14219]
  trnN-GTT (32981741): tRNA-Asn [K14220]
  trnN-GTT (32981820): tRNA-Asn [K14220]
  trnD-GTC (32981860): tRNA-Asp [K14221]
  trnC-GCA (32981865): tRNA-Cys [K14222]
  trnQ-TTG (32981845): tRNA-Gln [K14223]
  trnE-TTC (32981772): tRNA-Glu [K14224]
  trnG-GCC (32981843): tRNA-Gly [K14225]
  trnH-GTG (32981784): tRNA-His [K14226]
  trnL-TAG (32981747): tRNA-Leu [K14228]
  trnL-TAA (32981778): tRNA-Leu [K14228]
  trnL-CAA (32981815): tRNA-Leu [K14228]
  trnL-CAA (32981852): tRNA-Leu [K14228]
  trnK-TTT (32981773): tRNA-Lys [K14229]
  trnM-CAT (32981737): tRNA-Met [K14230]
  trnI-CAT (32981739): tRNA-Met [K14230]
  trnI-CAT (32981857): tRNA-Met [K14230]
  trnM-CAT (32981861): tRNA-Met [K14230]
  trnF-GAA (32981864): tRNA-Phe [K14231]
  trnP-TGG (32981763): tRNA-Pro [K14232]
  trnS-TGA (32981782): tRNA-Ser [K14233]
  trnS-GCT (32981853): tRNA-Ser [K14233]
  trnS-GGA (32981789): tRNA-Ser [K14233]
  trnT-GGT (32981850): tRNA-Thr [K14234]
  trnT-TGT (32981863): tRNA-Thr [K14234]
  trnW-CCA (32981764): tRNA-Trp [K14235]
  trnY-GTA (32981771): tRNA-Tyr [K14236]
  trnV-GAC (32981740): tRNA-Val [K14237]
  trnV-GAC (32981817): tRNA-Val [K14237]
  trnV-TAC (32981795): tRNA-Val [K14237]

This pathway is Aminoacyl-tRNA biosynthesis - Tarenaya hassleriana (spider flower).
KEGG pathway thj00970
Class: Genetic Information Processing > Translation
